A KEGG organism pathway
Organism: Vollenhovia emeryi (Eukaryotes > Animals > Insects > Hymenoptera)
Derived from the reference map by orthology, which does not show that the pathway is active here.

[Genes]
  AMPdeam (105560233): AMP deaminase [K01490; EC 3.5.4.6]
  105565239: sodium/potassium-transporting ATPase subunit beta-1-like [K01540]
  105558631: enolase-like [K01689; EC 4.2.1.11]
  Eno (105565067): enolase isoform X1 [K01689; EC 4.2.1.11]
  105568203: formin 2 [K02184]
  DAAM (105566712): dishevelled associated activator of morphogenesis [K04512]
  Tsp (105563034): cartilage oligomeric matrix protein isoform X1 [K04659]
  105562920: laminin subunit alpha-1-like [K05637]
  105562939: laminin subunit alpha-1-like [K05637]
  Arp1 (105565205): actin-5C [K05692]
  105565739: actin-5, muscle-specific [K05692]
  105565740: actin, muscle [K05692]
  Vinc (105565219): vinculin [K05700]
  mys (105561398): integrin beta-PS isoform X1 [K05719]
  105566248: integrin beta-PS-like isoform X1 [K05719]
  dia (105568332): diaphanous 2 [K05741]
  alpha-Spec (105568311): spectrin alpha, non-erythrocytic (fodrin) [K06114]
  kst (105559432): spectrin alpha chain isoform X1 [K06115]
  105561525: agrin [K06254]
  105566661: dystroglycan 1 [K06265]
  rhea (105559224): talin [K06271]
  mew (105562858): integrin alpha 7 [K06583]
  105564762: integrin alpha 8 [K06584]
  105559627: integrin alpha 9 [K06585]
  105561717: fibrillin 1 [K06825]
  Ndg (105568482): nidogen (entactin) [K06826]
  105567038: lamin B [K07611]
  105561745: collagen type IX alpha [K08131]
  105562256: cysteine and glycine-rich protein [K09377]
  zip (105570188): myosin heavy chain 9/10/11/14 [K10352]
  cpa (105567693): F-actin-capping protein subunit alpha [K10364]
  cpb (105570377): F-actin-capping protein subunit beta isoform X1 [K10365]
  tmod (105560978): tropomodulin [K10370]
  105570702: tropomyosin 2 [K10374]
  wupA (105562172): troponin I, cardiac muscle [K12044]
  TpnT (105566926): troponin T, fast skeletal muscle [K12046]
  Scgdelta (105568852): delta-sarcoglycan [K12563]
  Scgbeta (105559897): beta-sarcoglycan [K12566]
  MnM (105558388): uncharacterized protein LOC105558388 [K12567; EC 2.7.11.1]
  105558390: titin isoform X1 [K12567; EC 2.7.11.1]
  sls (105558393): titin [K12567; EC 2.7.11.1]
  105566608: fibulin 1/2 [K17307]
  Mhc (105570649): myosin heavy chain 6/7 [K17751]
  Msp300 (105560327): nesprin-1 [K19326]
  LBR (105566629): Delta14-sterol reductase (lamin-B receptor) [K19532; EC 1.3.1.70]
  105570105: collagen type III alpha [K19720]
  105560187: collagen type V/XI/XXIV/XXVII, alpha [K19721]
  105564872: PDZ and LIM domain protein 5/6/7 [K19867]
  105570338: sarcospan [K22194]
  105567435: fibrillin 2/3 [K23342]
  Zasp66 (105564874): PDZ and LIM domain protein 1/2/3/4 [K23353]
  Frl (105569522): formic-like protein [K23957]
  form3 (105561273): inverted formin-2 [K23958]
  Syn1 (105561741): beta-syntrophin [K24064]
  Scgalpha (105568060): epsilon-sarcoglycan [K27061]
  Tmem43 (105566131): transmembrane protein 43 [K27488]

This pathway is Cytoskeleton in muscle cells - Vollenhovia emeryi.
KEGG pathway vem04820
Class: Cellular Processes > Cell motility
